Protein ubiquitination in Mycosarcoma maydis

Class: Protein modification. Proteins placed by automatic annotation (unreviewed entries).

Other members. Genes: UMAG_04327 (A0A0D1BZS3), UMAG_06188 (A0A0D1CFJ5), UMAG_10917 (A0A0D1CJ76), UMAG_03344 (A0A0D1CQ68), UMAG_04611 (A0A0D1DUW6), UMAG_05564 (A0A0D1DVT1), UMAG_10604 (A0A0D1DZK1), UMAG_05085 (A0A0D1E2A8), UMAG_11689 (A0A0D1E2Q7), UMAG_10027 (A0A0D1E876), UMAG_11438 (A0A0D1E8G9), UMAG_00067 (A0A0D1EBB2), UMAG_00612 (A0A0D1EDA3), UMAG_00663 (A0A0D1EDG8)
